superpathway of methionine biosynthesis (by sulfhydrylation)

Organism: Streptococcus pneumoniae Taiwan19F-14
Source: SPNE487213Cyc 17.0 (computationally predicted pathway/genome database)

Identifier: PWY-5345
Pathway class: Methionine Biosynthesis
Sub-pathways: methionine biosynthesis III; homoserine biosynthesis; aspartate biosynthesis
Evidence: computational

Reaction steps:
[aspartate biosynthesis]
1. L-glutamate + oxaloacetate => L-aspartate + 2-oxoglutarate (EC 2.6.1.1; ASPAMINOTRANS-RXN)
   enzyme: aspartate aminotransferase, encoded by SPT_1482; located in cytoplasm
[homoserine biosynthesis]
2. L-aspartate + ATP => L-aspartyl-4-phosphate + ADP (EC 2.7.2.4; ASPARTATEKIN-RXN)
   enzyme: aspartate kinase, encoded by SPT_0450; located in cytoplasm
3. L-aspartyl-4-phosphate + NADPH + H+ => L-aspartate-semialdehyde + phosphate + NADP+ (EC 1.2.1.11; ASPARTATE-SEMIALDEHYDE-DEHYDROGENASE-RXN)
   enzyme: aspartate-semialdehyde dehydrogenase, encoded by asd (SPT_1067); located in cytoplasm
4. L-aspartate-semialdehyde + NAD(P)H + H+ => L-homoserine + NAD(P)+ (EC 1.1.1.3; HOMOSERDEHYDROG-RXN)
   enzyme: homoserine dehydrogenase, encoded by SPT_0450; located in cytoplasm; evidence: computational, PMID 15189570
[methionine biosynthesis III]
5. L-homocysteine + 5-methyl-tetrahydrofolate => L-methionine + tetrahydrofolate (EC 2.1.1.13; HOMOCYSMETB12-RXN)
   no enzyme is linked to this step in the database
6. 4 H+ + 5-methyltetrahydropteroyltri-L-glutamate + L-homocysteine => tetrahydropteroyl tri-L-glutamate + L-methionine (EC 2.1.1.14; HOMOCYSMET-RXN)
   enzyme: 5-methyltetrahydropteroyltriglutamate--homocysteine methyltransferase, encoded by metE (SPT_0615); located in cytoplasm

Genes (4): SPT_1482, SPT_0450, asd, metE
